Ubiquinone biosynthesis in Penicillium italicum

Class: Cofactor biosynthesis. Proteins placed by automatic annotation (unreviewed entries).

Member: 2-methoxy-6-polyprenyl-1,4-benzoquinol methylase (EC 2.1.1.201). Genes: COQ5 (PITC_099200, A0A0A2L5R1)
  a 2-methoxy-6-(all-trans-polyprenyl)benzene-1,4-diol + S-adenosyl-L-methionine = a 5-methoxy-2-methyl-3-(all-trans-polyprenyl)benzene-1,4-diol + S-adenosyl-L-homocysteine + H(+) [RHEA:28286]
Member: 3-demethylubiquinol 3-O-methyltransferase (EC 2.1.1.64); polyprenyldihydroxybenzoate methyltransferase (EC 2.1.1.114). Genes: COQ3 (PITC_045160, A0A0A2KS10)
  a 3-demethylubiquinol + S-adenosyl-L-methionine = a ubiquinol + S-adenosyl-L-homocysteine + H(+) [RHEA:44380]
  a 3-demethylubiquinone + S-adenosyl-L-methionine = a ubiquinone + S-adenosyl-L-homocysteine [RHEA:81215]
  a 3,4-dihydroxy-5-(all-trans-polyprenyl)benzoate + S-adenosyl-L-methionine = a 4-hydroxy-3-methoxy-5-(all-trans-polyprenyl)benzoate + S-adenosyl-L-homocysteine + H(+) [RHEA:44452]
Member: 4-hydroxybenzoate polyprenyltransferase (EC 2.5.1.39). Genes: PITC_003670 (A0A0A2L9A5)
  an all-trans-polyprenyl diphosphate + 4-hydroxybenzoate = a 4-hydroxy-3-(all-trans-polyprenyl)benzoate + diphosphate [RHEA:44504]
Member: 3-demethoxyubiquinol 3-hydroxylase (EC 1.14.99.60). Genes: COQ7 (PITC_067210, A0A0A2KPZ5)
  a 5-methoxy-2-methyl-3-(all-trans-polyprenyl)benzene-1,4-diol + AH2 + O2 = a 3-demethylubiquinol + A + H2O [RHEA:50908]
Member: 4-hydroxy-3-methoxy-5-polyprenylbenzoate decarboxylase (EC 4.1.1.130). Genes: COQ4 (PITC_063410, A0A0A2L3R5)
  a 4-hydroxy-3-methoxy-5-(all-trans-polyprenyl)benzoate + H(+) = a 2-methoxy-6-(all-trans-polyprenyl)phenol + CO2 [RHEA:81179]
Member: 4-hydroxy-3-polyprenylbenzoate 5-hydroxylase (EC 1.14.15.45); 2-methoxy-6-polyprenylphenol 4-hydroxylase (EC 1.14.15.46). Genes: COQ6 (PITC_086640, A0A0A2KB92)
  a 4-hydroxy-3-(all-trans-polyprenyl)benzoate + 2 reduced [2Fe-2S]-[ferredoxin] + O2 + 2 H(+) = a 3,4-dihydroxy-5-(all-trans-polyprenyl)benzoate + 2 oxidized [2Fe-2S]-[ferredoxin] + H2O [RHEA:81195]
  a 2-methoxy-6-(all-trans-polyprenyl)phenol + 2 reduced [2Fe-2S]-[ferredoxin] + O2 + 2 H(+) = a 2-methoxy-6-(all-trans-polyprenyl)benzene-1,4-diol + 2 oxidized [2Fe-2S]-[ferredoxin] + H2O [RHEA:81183]
Other members. Genes: PITC_094120 (A0A0A2K9Q7)
